Organism: Candidatus Moduliflexus flocculans. Proteins placed by automatic annotation (unreviewed entries).

Sub-pathway: phosphatidylethanolamine from CDP-diacylglycerol
Step 2 of 2: phosphatidylserine decarboxylase (EC 4.1.1.65). Genes: psd (U14_05476, A0A081BS16)
  a 1,2-diacyl-sn-glycero-3-phospho-L-serine + H(+) = a 1,2-diacyl-sn-glycero-3-phosphoethanolamine + CO2 [RHEA:20828]

Pathway: phosphatidylethanolamine biosynthesis (phospholipid metabolism) in Candidatus Moduliflexus flocculans.
